Organism: Propithecus coquereli. Proteins placed by automatic annotation (unreviewed entries).

Sub-pathway: phosphatidylglycerol from CDP-diacylglycerol
Step 1 of 2: CDP-diacylglycerol--glycerol-3-phosphate 1-phosphatidyltransferase (EC 2.7.8.5). Genes: ENSPCOG00000019784.1 (A0A2K6FQ06)
  a CDP-1,2-diacyl-sn-glycerol + sn-glycerol 3-phosphate = a 1,2-diacyl-sn-glycero-3-phospho-(1'-sn-glycero-3'-phosphate) + CMP + H(+) [RHEA:12593]

Pathway: phosphatidylglycerol biosynthesis (phospholipid metabolism) in Propithecus coquereli.
